# Vesicle trafficking > target membrane tethering > COG (Conserved-Oligomeric Golgi) complex > COG1 component

Organism: Arabidopsis thaliana
Source: MapMan bin assignment (Mercator4 X4, Ensembl Plants 39)

Genes assigned to this bin (1):
- AT5G16300 (Vps51/Vps67 family (components of vesicular transport) protein)

Identifier: 22.7.2.1
Parent bin: Vesicle trafficking > target membrane tethering > COG (Conserved-Oligomeric Golgi) complex
